(S)-allantoin degradation in Priestia veravalensis

Class: Nitrogen metabolism. Proteins placed by automatic annotation (unreviewed entries).

Sub-pathway: allantoate from (S)-allantoin
Step 1 of 1: allantoinase (EC 3.5.2.5). Genes: allB (AS180_12745, A0A0V8JKP3)
  (S)-allantoin + H2O = allantoate + H(+) [RHEA:17029]
